Organism: Pelotomaculum thermopropionicum SI. Proteins placed by automatic annotation (unreviewed entries).

Sub-pathway: malonyl-CoA from acetyl-CoA
Step 1 of 1: biotin carboxylase (EC 6.3.4.14). Genes: PTH_1175 (A5D315)
  N(6)-biotinyl-L-lysyl-[protein] + hydrogencarbonate + ATP = N(6)-carboxybiotinyl-L-lysyl-[protein] + ADP + phosphate + H(+) [RHEA:13501]
Step 1 of 1: acetyl-CoA carboxytransferase (EC 2.1.3.15). Genes: AccA (PTH_2216, A5D053)
  N(6)-carboxybiotinyl-L-lysyl-[protein] + acetyl-CoA = N(6)-biotinyl-L-lysyl-[protein] + malonyl-CoA [RHEA:54728]

Pathway: malonyl-CoA biosynthesis (lipid metabolism) in Pelotomaculum thermopropionicum SI.
